Organism: Halobacillus trueperi. Proteins placed by automatic annotation (unreviewed entries).

Other members. Genes: DYE48_09855 (A0A3E0J8V5), DYE48_07215 (A0A3E0JAQ5)

Pathway: sucrose metabolism (glycan biosynthesis) in Halobacillus trueperi.
